Pathway: Lipoic acid metabolism - Spiroplasma sabaudiense
KEGG pathway ssab00785
Organism: Spiroplasma sabaudiense (Prokaryotes > Bacteria > Mycoplasmatota > Spiroplasma)
The steps and any description are KEGG's general ones. This genome's genes are matched to them by orthology.
Only part of this genome's gene assignments is listed here.
Class: Metabolism > Metabolism of cofactors and vitamins

Pyruvate oxidation, pyruvate => acetyl-CoA (module M00307, complete in this genome)
(1) Pyruvate + Thiamin diphosphate => 2-(alpha-Hydroxyethyl)thiamine diphosphate. Pyruvate + Thiamin diphosphate <=> 2-(alpha-Hydroxyethyl)thiamine diphosphate + CO2 (R00014, EC 1.2.4.1). Catalysed by pyruvate dehydrogenase E1 component subunit alpha: pdhA (SSABA_v1c02430); pyruvate dehydrogenase E1 component subunit beta: pdhB (SSABA_v1c02440).
(2) 2-(alpha-Hydroxyethyl)thiamine diphosphate + Enzyme N6-(lipoyl)lysine <=> [Dihydrolipoyllysine-residue acetyltransferase] S-acetyldihydrolipoyllysine + Thiamin diphosphate (R03270, EC 1.2.4.1). Catalysed by pyruvate dehydrogenase E1 component subunit alpha: pdhA; pyruvate dehydrogenase E1 component subunit beta: pdhB.
(3) [Dihydrolipoyllysine-residue acetyltransferase] S-acetyldihydrolipoyllysine => Acetyl-CoA + Enzyme N6-(dihydrolipoyl)lysine. Acetyl-CoA + Enzyme N6-(dihydrolipoyl)lysine <=> CoA + [Dihydrolipoyllysine-residue acetyltransferase] S-acetyldihydrolipoyllysine (R02569, EC 2.3.1.12). Catalysed by pyruvate dehydrogenase E2 component (dihydrolipoyllysine-residue acetyltransferase): pdhC (SSABA_v1c02450).
* Alternative to steps 1-3: Pyruvate => Acetyl-CoA. Pyruvate + CoA + NAD+ <=> Acetyl-CoA + CO2 + NADH + H+ (R00209, EC 1.2.1.104). Catalysed by pyruvate dehydrogenase E1 component subunit alpha: pdhA; pyruvate dehydrogenase E1 component subunit beta: pdhB; dihydrolipoyl dehydrogenase: pdhD (SSABA_v1c02460); pyruvate dehydrogenase E2 component (dihydrolipoyllysine-residue acetyltransferase): pdhC.
(4) Enzyme N6-(dihydrolipoyl)lysine <=> Enzyme N6-(lipoyl)lysine. Enzyme N6-(dihydrolipoyl)lysine + NAD+ <=> Enzyme N6-(lipoyl)lysine + NADH + H+ (R07618, EC 1.8.1.4). Catalysed by dihydrolipoyl dehydrogenase: pdhD.

Further reactions
* Dihydrolipoylprotein <=> Lipoylprotein. Dihydrolipoylprotein + NAD+ <=> Lipoylprotein + NADH + H+ (R03815, EC 1.8.1.4). Catalysed by dihydrolipoyl dehydrogenase: pdhD.
* (R)-Lipoate => Lipoyl-AMP. ATP + (R)-Lipoate <=> Diphosphate + Lipoyl-AMP (R07770, EC 6.3.1.20). Catalysed by lipoate---protein ligase: lplA (SSABA_v1c02420).
* Octanoic acid => [Lipoyl-carrier protein E2]-N6-octanoyl-L-lysine. ATP + Octanoic acid + Lipoyl-carrier protein E2 <=> [Lipoyl-carrier protein E2]-N6-octanoyl-L-lysine + AMP + Diphosphate (R12429, EC 6.3.1.20). Catalysed by lipoate---protein ligase: lplA.
* (R)-Lipoate => Lipoylprotein. ATP + (R)-Lipoate + Glycine cleavage system H <=> Lipoylprotein + AMP + Diphosphate (R12433, EC 6.3.1.20). Catalysed by lipoate---protein ligase: lplA.
* Dihydrolipoate => Dihydrolipoyl-AMP. ATP + Dihydrolipoate <=> Dihydrolipoyl-AMP + Diphosphate (R12434). Catalysed by lipoate---protein ligase: lplA.
* (R)-Lipoate => Enzyme N6-(lipoyl)lysine. ATP + (R)-Lipoate + Lipoyl-carrier protein E2 <=> Enzyme N6-(lipoyl)lysine + AMP + Diphosphate (R12449, EC 6.3.1.20). Catalysed by lipoate---protein ligase: lplA.

Modules complete in this genome
* Pyruvate oxidation, pyruvate => acetyl-CoA (M00307)
